Organism: Mucilaginibacter mali. Proteins placed by automatic annotation (unreviewed entries).

Sub-pathway: L-alanine and anthranilate from L-kynurenine
Step 1 of 1: kynureninase (EC 3.7.1.3). Genes: kynU (HQ865_09925, A0A7D4ULK3)
  L-kynurenine + H2O = anthranilate + L-alanine + H(+) [RHEA:16813]
  3-hydroxy-L-kynurenine + H2O = 3-hydroxyanthranilate + L-alanine + H(+) [RHEA:25143]

Pathway: L-kynurenine degradation (amino-acid degradation) in Mucilaginibacter mali.
